Alpha-glycerophosphate cycle in Acromyrmex heyeri

Class: Phospholipid metabolism. Proteins placed by automatic annotation (unreviewed entries).

Member: glycerol-3-phosphate dehydrogenase (NAD(+)) (EC 1.1.1.8). Genes: Gpdh1 (G6Z77_0013550, A0A836EGH8), Gpdh (G6Z77_0013547, A0A836JRF8)
  sn-glycerol 3-phosphate + NAD(+) = dihydroxyacetone phosphate + NADH + H(+) [RHEA:11092]
